Pathway: Arginine and proline metabolism - Desulfobacca acetoxidans
KEGG pathway dao00330
Organism: Desulfobacca acetoxidans (Prokaryotes > Bacteria > Thermodesulfobacteriota > Desulfobacca)
The steps and any description are KEGG's general ones. This genome's genes are matched to them by orthology.
Only part of this genome's gene assignments is listed here.
Class: Metabolism > Amino acid metabolism

[Proline biosynthesis, glutamate => proline (module M00015, complete in this genome)]
Step 1: L-Glutamate => L-Glutamyl 5-phosphate. ATP + L-Glutamate <=> ADP + L-Glutamyl 5-phosphate (R00239, EC 2.7.2.11). Catalysed by glutamate 5-kinase: Desac_1370.
Step 2: L-Glutamyl 5-phosphate => L-Glutamate 5-semialdehyde. L-Glutamate 5-semialdehyde + Orthophosphate + NADP+ <=> L-Glutamyl 5-phosphate + NADPH + H+ (R03313, EC 1.2.1.41). Catalysed by glutamate-5-semialdehyde dehydrogenase: Desac_1371.
Step 3: L-Glutamate 5-semialdehyde <=> (S)-1-Pyrroline-5-carboxylate. L-Glutamate 5-semialdehyde <=> (S)-1-Pyrroline-5-carboxylate + H2O (R03314). Non-enzymatic.
Step 4: (S)-1-Pyrroline-5-carboxylate <=> L-Proline. L-Proline + NADP+ <=> (S)-1-Pyrroline-5-carboxylate + NADPH + H+ (R01251, EC 1.5.1.2). Catalysed by pyrroline-5-carboxylate reductase: Desac_2156.

[Polyamine biosynthesis, arginine => agmatine => putrescine => spermidine (module M00133, partly present)]
Step 1: L-Arginine => Agmatine. Reaction R00566.
Step 2: Agmatine => Putrescine. Agmatine + H2O <=> Putrescine + Urea (R01157, EC 3.5.3.11). Catalysed by agmatinase: Desac_0723.
Step 3: New starting compound: S-Adenosyl-L-methionine => S-Adenosylmethioninamine. S-Adenosyl-L-methionine + H+ <=> S-Adenosylmethioninamine + CO2 (R00178, EC 4.1.1.50). Catalysed by S-adenosylmethionine decarboxylase: Desac_1565.
Step 4: S-Adenosylmethioninamine + Putrescine => Spermidine. S-Adenosylmethioninamine + Putrescine <=> 5'-Methylthioadenosine + Spermidine (R01920, EC 2.5.1.16). Catalysed by spermidine synthase: Desac_1148.

[Further reactions]
  (S)-1-Pyrroline-5-carboxylate <=> L-Proline. L-Proline + NAD+ <=> (S)-1-Pyrroline-5-carboxylate + NADH + H+ (R01248, EC 1.5.1.2). Catalysed by pyrroline-5-carboxylate reductase: Desac_2156.
  Creatinine <=> Creatine. Creatinine + H2O <=> Creatine (R01884, EC 3.5.2.10). Catalysed by creatinine amidohydrolase: Desac_0462.
  L-1-Pyrroline-3-hydroxy-5-carboxylate => Hydroxyproline. Hydroxyproline + NAD+ <=> L-1-Pyrroline-3-hydroxy-5-carboxylate + NADH + H+ (R03291, EC 1.5.1.2). Catalysed by pyrroline-5-carboxylate reductase: Desac_2156.
  L-1-Pyrroline-3-hydroxy-5-carboxylate => Hydroxyproline. Hydroxyproline + NADP+ <=> L-1-Pyrroline-3-hydroxy-5-carboxylate + NADPH + H+ (R03293, EC 1.5.1.2). Catalysed by pyrroline-5-carboxylate reductase: Desac_2156.
  L-erythro-4-Hydroxyglutamate => (4R)-4-Hydroxy-2-oxoglutarate. L-erythro-4-Hydroxyglutamate + 2-Oxoglutarate <=> (4R)-4-Hydroxy-2-oxoglutarate + L-Glutamate (R05052, EC 2.6.1.1). Catalysed by aspartate aminotransferase: Desac_2427; aspartate aminotransferase: Desac_0380.

[Modules complete in this genome]
  Proline biosynthesis, glutamate => proline (M00015)
